L-valine biosynthesis in Corynebacterium epidermidicanis

Class: Amino-acid biosynthesis. Proteins placed by automatic annotation (unreviewed entries).

Sub-pathway: L-valine from pyruvate
Step 1 of 4: acetolactate synthase (EC 2.2.1.6). Genes: ilvB (CEPID_05410, A0A0G3GNZ6), ilvH (CEPID_05415, A0A0G3GVQ5)
  2 pyruvate + H(+) = (2S)-2-acetolactate + CO2 [RHEA:25249]
Step 2 of 4: ketol-acid reductoisomerase (NADP(+)) (EC 1.1.1.86); ketol-acid reductoisomerase [NAD(P)(+)] (EC 1.1.1.383). Genes: ilvC (CEPID_05420, A0A0G3GTS1)
  (2R)-2,3-dihydroxy-3-methylbutanoate + NADP(+) = (2S)-2-acetolactate + NADPH + H(+) [RHEA:22068]
  (2R,3R)-2,3-dihydroxy-3-methylpentanoate + NADP(+) = (S)-2-ethyl-2-hydroxy-3-oxobutanoate + NADPH + H(+) [RHEA:13493]
Step 3 of 4: dihydroxy-acid dehydratase (EC 4.2.1.9). Genes: ilvD1 (CEPID_05400, A0A0G3GP67)
  (2R,3R)-2,3-dihydroxy-3-methylpentanoate = (S)-3-methyl-2-oxopentanoate + H2O [RHEA:27694]
  (2R)-2,3-dihydroxy-3-methylbutanoate = 3-methyl-2-oxobutanoate + H2O [RHEA:24809]
Step 4 of 4: branched-chain-amino-acid transaminase (EC 2.6.1.42). Genes: ilvE (CEPID_08545, A0A0G3GQZ5)
  L-isoleucine + 2-oxoglutarate = (S)-3-methyl-2-oxopentanoate + L-glutamate [RHEA:24801]
  L-leucine + 2-oxoglutarate = 4-methyl-2-oxopentanoate + L-glutamate [RHEA:18321]
  L-valine + 2-oxoglutarate = 3-methyl-2-oxobutanoate + L-glutamate [RHEA:24813]
